A KEGG organism pathway
Organism: Pseudomonas chlororaphis PA23 (Prokaryotes > Bacteria > other Gammaproteobacteria > Pseudomonas)
The steps and any description are KEGG's general ones. This genome's genes are matched to them by orthology.

[Reaction sequence 1]
1. Nitrate <=> Nitrite. Nitrite + Acceptor + H2O <=> Nitrate + Reduced acceptor (R00798, EC 1.7.99.-). Catalysed by nitrate reductase / nitrite oxidoreductase, alpha subunit: narZ (EY04_17660); nitrate reductase / nitrite oxidoreductase, beta subunit: narH (EY04_17655); assimilatory nitrate reductase catalytic subunit: EY04_09005; nitrate reductase gamma subunit: EY04_17645.
2. Nitrite => Ammonia. Ammonia + 3 NAD+ + 2 H2O <=> Nitrite + 3 NADH + 3 H+ (R00787, EC 1.7.1.15, 1.7.1.4). Catalysed by nitrite reductase (NADH) large subunit: EY04_15660; nitrite reductase (NADH) small subunit: EY04_15655; nitrite reductase [NAD(P)H] small subunit: EY04_09010; nitrite reductase [NAD(P)H] large subunit: EY04_09015. Alternatively: Ammonia + 3 NADP+ + 2 H2O <=> Nitrite + 3 NADPH + 3 H+ (R00789, EC 1.7.1.4). Catalysed by nitrite reductase [NAD(P)H] small subunit: EY04_09010; nitrite reductase [NAD(P)H] large subunit: EY04_09015.

[Reaction sequence 2 (genes listed for only part of it)]
1. Nitrate <=> Nitrite. Reaction R00798 (narZ, narH, EY04_09005, EY04_17645), as in step 1 of reaction sequence 1.
2. Nitrite => Nitric oxide. Nitric oxide + H2O + Ferricytochrome c <=> Nitrite + Ferrocytochrome c + H+ (R00783, EC 1.7.2.1). Catalysed by nitrite reductase (NO-forming): EY04_28425. Alternatively: Nitric oxide + H2O + Oxidized azurin <=> Nitrite + Reduced azurin + H+ (R00785, EC 1.7.2.1). Catalysed by nitrite reductase (NO-forming): EY04_28425.
3. Nitric oxide => Nitrous oxide. 2 Nitric oxide + 2 Ferrocytochrome c + 2 H+ <=> Nitrous oxide + 2 Ferricytochrome c + H2O (R00294, EC 1.7.2.5). Catalysed by nitric oxide reductase subunit C: EY04_17765; nitric oxide reductase subunit B: EY04_17760.
4. Nitrous oxide => Nitrogen. Reaction R02804. No gene is listed for this step.

[Further reactions]
  Nitrate => Nitrite. Nitrate + Hydroquinone <=> Nitrite + Quinone + H2O (R09497, EC 1.7.5.1). Catalysed by nitrate reductase / nitrite oxidoreductase, alpha subunit: narZ; nitrate reductase / nitrite oxidoreductase, beta subunit: narH; nitrate reductase gamma subunit: EY04_17645.
  Carbamoyl phosphate => Carbamate. ATP + Carbamate <=> ADP + Carbamoyl phosphate (R01395, EC 2.7.2.2). Catalysed by carbamate kinase: EY04_23505.
  Ammonia => L-Glutamine. ATP + L-Glutamate + Ammonia <=> ADP + Orthophosphate + L-Glutamine (R00253, EC 6.3.1.2). Catalysed by glutamine synthetase: glnA (EY04_01300), EY04_10285, EY04_10800, EY04_11245, EY04_15760, EY04_22760, EY04_31020, EY04_31030.
  L-Glutamate <=> Ammonia. L-Glutamate + NAD+ + H2O <=> 2-Oxoglutarate + Ammonia + NADH + H+ (R00243, EC 1.4.1.2). Catalysed by glutamate dehydrogenase: EY04_13245.
  L-Glutamate <=> Ammonia. L-Glutamate + NADP+ + H2O <=> 2-Oxoglutarate + Ammonia + NADPH + H+ (R00248, EC 1.4.1.13, 1.4.1.4). Catalysed by glutamate dehydrogenase (NADP+): EY04_27145; glutamate synthase (NADPH) large chain: gltB (EY04_01635); glutamate synthase (NADPH) small chain: EY04_01640.
  L-Glutamine => L-Glutamate. 2 L-Glutamate + NADP+ <=> L-Glutamine + 2-Oxoglutarate + NADPH + H+ (R00114, EC 1.4.1.13). Catalysed by glutamate synthase (NADPH) large chain: gltB; glutamate synthase (NADPH) small chain: EY04_01640.
  CO2 => HCO3-. HCO3- + H+ <=> CO2 + H2O (R10092, EC 4.2.1.1). Catalysed by carbonic anhydrase: EY04_06900, EY04_26525, EY04_29200.
  HCO3- + Cyanate => Carbamate. Cyanate + H+ + HCO3- <=> CO2 + Carbamate (R03546, EC 4.2.1.104). Catalysed by cyanate lyase: EY04_06895.
  2-Nitropropane => Nitrite. Ethylnitronate + Oxygen + Reduced FMN <=> Acetaldehyde + Nitrite + FMN + H2O (R00025, EC 1.13.12.16). Catalysed by nitronate monooxygenase: EY04_16955, EY04_28320, EY04_32490.
  Nitrile => Ammonia. Nitrile + 2 H2O <=> Carboxylate + Ammonia (R00540, EC 3.5.5.1). Catalysed by nitrilase: EY04_13750.

[Other genes on the map]
  EY04_09025: MFS transporter [K02575]
  EY04_17665: nitrate/nitrite transporter NarK [K02575]
  EY04_17670: major facilitator transporter [K02575]

Name of this pathway: Nitrogen metabolism - Pseudomonas chlororaphis PA23
KEGG pathway pch00910
Class: Metabolism > Energy metabolism

[Modules complete in this genome]
  Assimilatory nitrate reduction, nitrate => ammonia (M00531)
  Dissimilatory nitrate reduction, nitrate => ammonia (M00530)
